EMBL GEMs Frankia casuarinae CcI3, a genome-scale metabolic model of Frankia casuarinae CcI3: subsystems with one or two reactions
The model file names no subsystems; reactions are grouped by the subsystem or pathway that their identifiers have in BiGG, VMH, KEGG or MetaCyc, so a group may be only a fragment of its pathway.

Aromatic Acid Breakdown
1. HPA permease
   H+ [periplasm] + 3 Hydroxyphenylacetic acid [periplasm] -> H+ [cytosol] + 3 Hydroxyphenylacetic acid [cytosol]
   Genes: WP_011438624.1
2. HPA monooxygenase, EC 1.14.14.9
   H+ + NADH + O2 + 3 Hydroxyphenylacetic acid -> H2O + NAD+ + 3-4-Dihydroxyphenylacetate  (cytosol)
   Genes: (WP_011437160.1 and WP_011438496.1) or (WP_011437160.1 and WP_035958251.1)

Nucleotides and nucleic acids
1. 3  nucleotidase  3  UMP, EC 3.1.3.6
   H2O + 3'-UMP -> Phosphate + Uridine  (cytosol)
2. Uricase, EC 1.7.3.3
   2 H2O + O2 + Urate -> Allantoin + CO2 + Hydrogen peroxide  (cytosol)

Benzoate degradation
1. 3-oxoadipyl-CoA thiolase, EC 2.3.1.174
   CoA + 3-Oxoadipyl-CoA -> Acetyl-CoA + Succinyl-CoA  (cytosol)
   Genes: WP_011438805.1

Urea cycle and metabolism of amino groups
1. 4-Aminobutyraldehyde:NAD+ oxidoreductase, EC 1.2.1.3
   4-Aminobutanal + H2O + NADP+ -> 4-Aminobutanoate + 2 H+ + NADPH  (cytosol)
   Genes: WP_011437330.1

Tyrosine metabolism
1. 4 carboxy 2 hydroxymuconate 6 semialdehyde dehydrogenase, EC 1.2.1.60
   H2O + NAD+ + 2-Hydroxy-5-carboxymethylmuconate-Semialdehyde -> 2 H+ + NADH + 5-Carboxymethyl-2-hydroxymuconate  (cytosol)
2. 2-hydroxyhepta-2,4-diene-1,7-dioate isomerase
   2-Hydroxyhepta-2-4-dienedioate <-> 2-Oxohept-3-ene-1,7-dioate  (cytosol)
   Genes: WP_035941105.1

Aminosugars metabolism
1. Phosphoacetylglucosamine mutase, EC 5.4.2.3
   N-Acetyl-D-glucosamine 6-phosphate <-> N-Acetyl-D-glucosamine 1-phosphate  (cytosol)
   Genes: WP_011435069.1

Nucleotides
1. Adenylate kinase (d form)
   DAMP + DATP <-> 2 DADP  (cytosol)
   Genes: WP_011435058.1
2. Sulfate adenylyltransferase, EC 2.7.7.4
   ATP + H+ + Sulfate -> Adenosine 5'-phosphosulfate + Diphosphate  (cytosol)
   Genes: WP_011435784.1 and WP_011435785.1

Purine synthesis
1. Adenosine kinase
   Adenosine + GTP -> AMP + GDP + H+  (cytosol)
   Genes: WP_011437505.1
2. Adenosine kinase
   Adenosine + DGTP -> AMP + DGDP + H+  (cytosol)
   Genes: WP_011437505.1

Transport of unknown mechanism
1. Acetamide transport, extracellular
   Acetamide [extracellular space] <-> Acetamide [cytosol]

Thiamine metabolism
1. 4 amino 5 hydroxymethyl 2 methylpyrimidine synthetase
   5-amino-1-(5-phospho-D-ribosyl)imidazole + 2 H+ -> 4-Amino-5-hydroxymethyl-2-methylpyrimidine + Glycolaldehyde + Phosphate  (cytosol)
   Genes: WP_011434848.1
2. Thiaminase, EC 3.5.99.2
   H2O + Thiamin -> 4-Amino-5-hydroxymethyl-2-methylpyrimidine + 4-Methyl-5-(2-hydroxyethyl)-thiazole + H+  (cytosol)

Coenzymes and prosthetic groups
1. 4 amino 5 hydroxymethyl 2 methylpyrimidine synthetase
   5-amino-1-(5-phospho-D-ribosyl)imidazole + H2O -> 4-Amino-5-hydroxymethyl-2-methylpyrimidine + Glycolaldehyde + 0.5 O2 + Phosphate  (cytosol)
   Genes: WP_011434848.1
2. Biotin synthase, EC 2.8.1.6
   Dethiobiotin + 2 Sulfur -> Biotin + H+ + Hydrogen sulfide  (cytosol)
   Genes: WP_035734200.1

IMP Biosynthesis
1. Phosphoribosylaminoimidazole carboxylase, EC 4.1.1.21
   5-amino-1-(5-phospho-D-ribosyl)imidazole + CO2 <-> 5-amino-1-(5-phospho-D-ribosyl)imidazole-4-carboxylate + H+  (cytosol)
   Genes: WP_011438725.1

Glycerolipid metabolism
1. Alcohol dehydrogenase  glycerol  NADP, EC 1.1.1.72
   D-Glyceraldehyde + H+ + NADPH -> Glycerol + NADP+  (cytosol)
   Genes: WP_011436513.1 or WP_011437795.1
2. D-Glyceraldehyde dehydrogenase, EC 1.2.1.3
   D-Glyceraldehyde + H2O + NAD+ -> (R)-Glycerate + 2 H+ + NADH  (cytosol)
   Genes: WP_011437330.1

Other Amino Acid Metabolism
1. Amidase, EC 3.5.1.4
   H2O + Acetamide -> Acetate + Ammonium  (cytosol)
   Genes: WP_011434647.1
2. NH4OH dissociation
   H+ + Ammonium hydroxide <-> H2O + Ammonium  (cytosol)

Ubiquinone Biosynthesis
1. S-adenosylmethione:2-demthylmenaquinone methyltransferase (menaquinone 8)
   2-Demethylmenaquinone 8 + S-Adenosyl-L-methionine + H+ -> S-Adenosyl-L-homocysteine + Menaquinol 8  (cytosol)
   Genes: WP_011434995.1

Butanoate metabolism
1. R R  butanediol dehydrogenase, EC 1.1.1.4
   NAD+ + R R 2 3 Butanediol <-> H+ + NADH + R Acetoin  (cytosol)
   Genes: WP_011435983.1
2. HCO3 equilibration reaction, EC 4.2.1.1
   CO2 + H2O <-> H+ + Bicarbonate  (cytosol)
   Genes: WP_011437630.1 or WP_082456587.1 (can also be spontaneous)

Folate biosynthesis
1. Dihydroneopterin aldolase
   Dihydroneopterin -> Glycolaldehyde + 2 Amino 4 hydroxy 6 hydroxymethyl 7 8 dihydropteridine  (cytosol)

Methane metabolism
1. Formate dehydrogenase, EC 1.2.1.2
   Formate + NAD+ -> CO2 + NADH  (cytosol)
   Genes: WP_023841486.1 and WP_082456757.1

Phosphate and sulfur
1. FmnRD dependent monooxygenase  methanesulfonate
   Methanesulfonate + O2 + Flavin mononucleotide reduced -> Formaldehyde + FMN + H+ + H2O + Sulfite  (cytosol)
   Genes: WP_011437056.1

Membrane bioenergetics
1. FMN reductase  NADPH dependent
   FMN + H+ + NADPH -> NADP+ + Flavin mononucleotide reduced  (cytosol)
2. Nitrate reductase
   2 H+ [cytosol] + Nitrate [cytosol] + Menaquinol 7 [cytosol] -> H2O [cytosol] + Nitrite [cytosol] + 2 H+ [extracellular space] + Menaquinone 7 [cytosol]
   Genes: WP_011435316.1 and WP_082456727.1

Respiratory chain
1. FRDO, EC 1.18.1.2
   NADP+ + Reduced ferredoxin <-> H+ + NADPH + Oxidized ferredoxin  (cytosol)
   Genes: WP_011435014.1 and WP_011435015.1

Glycine, serine and threonine metabolism
1. Glycine-cleavage complex, EC 1.4.4.2
   Glycine + H+ + Lipoylprotein -> CO2 + S Aminomethyldihydrolipoylprotein  (cytosol)

One carbon pool by folate
1. Glycine cleavage complex, EC 2.1.2.10
   5,6,7,8-Tetrahydrofolate + S Aminomethyldihydrolipoylprotein -> 5,10-Methylenetetrahydrofolate + Ammonium + Dihydrolipolprotein  (cytosol)
   Genes: WP_011437517.1

Galactose metabolism
1. Beta-glucuronidase (tryptophanyl)
   H2O + Tryptophanyl-beta-D-glucuronide -> D-Glucuronate + H+ + L-Tryptophan  (cytosol)
2. Glucuronosyltransferase (tryptophanyl)
   L-Tryptophan + UDP-D-glucuronate <-> UDP + Tryptophanyl-beta-D-glucuronide  (cytosol)

Glyoxylate and dicarboxylate metabolism
1. Glycolate oxidase, EC 1.1.3.15
   Glycolate + O2 -> Glyoxylate + Hydrogen peroxide  (cytosol)
   Genes: WP_011436414.1 or WP_011436826.1
2. Glyoxylate oxidase
   Glyoxylate + H2O + NAD+ -> 2 H+ + NADH + Oxalate  (cytosol)
   Genes: WP_011437330.1

Glyoxylate Metabolism
1. Glycerate kinase, EC 2.7.1.31
   ATP + (R)-Glycerate -> 3-Phospho-D-glycerate + ADP + H+  (cytosol)
   Genes: WP_011438811.1
2. Glycolate dehydrogenase (NAD), EC 1.1.1.79
   Glyoxylate + H+ + NADH -> Glycolate + NAD+  (cytosol)
   Genes: WP_011437678.1

Calvin cycle/Pentose phosphate pathway
1. Glyoxalase I; Ni-dependent, EC 4.4.1.5
   (R)-S-Lactoylglutathione <-> Reduced glutathione + Methylglyoxal  (cytosol)

Glutathione metabolism
1. Glutathione peridoxase, EC 1.11.1.9
   2 Reduced glutathione + Hydrogen peroxide -> Oxidized glutathione + 2 H2O  (cytosol)
   Genes: WP_011435509.1

Fatty acid elongation
1. B-ketoacyl synthetase (palmitate, n-C16:0), EC 2.3.1.85
   Acetyl-CoA + 20 H+ + 7 Malonyl-CoA + 14 NADPH -> 7 CO2 + 8 CoA + 6 H2O + Hexadecanoate (n-C16:0) + 14 NADP+  (cytosol)
   Genes: WP_011436510.1 and WP_011437862.1

Channel-type facilitator
1. Potassium transport out via proton antiport
   Potassium [cytosol] + H+ [extracellular space] -> H+ [cytosol] + Potassium [extracellular space]
   Genes: WP_011436329.1
2. Nitrite transport, extracellular
   Nitrite [cytosol] -> Nitrite [extracellular space]
   Genes: WP_011435758.1

Laminarine Metabolism
1. Laminarinase (extracellular)
   14 H2O + Laminarin (n=30 repeat units, beta -1,3 glc) -> 15 Laminaribiose  (extracellular space)
   Genes: WP_085949880.1

Starch and sucrose metabolism
1. Alpha glucosidase, EC 3.2.1.20
   H2O + Maltose -> 2 D-Glucose  (cytosol)
   Genes: WP_035730136.1
2. Maltose phosphorylase, EC 2.4.1.8
   Maltose + Phosphate -> D-Glucose + Beta D Glucose 1 phosphate  (cytosol)
   Genes: WP_011438701.1

Inositol phosphate metabolism
1. Myo Inositol 1 phosphate synthase, EC 5.5.1.4
   D-Glucose 6-phosphate -> 1D-myo-Inositol 1-phosphate  (cytosol)
   Genes: WP_011438883.1

1 2 Propanediol Catabolism
1. Methylmalonate-semialdehyde dehydrogenase (propanol), EC 1.2.1.87
   CoA + NAD+ + Propanal <-> H+ + NADH + Propanoyl-CoA  (cytosol)

Sugar Metabolism
1. MOTS
   Maltoheptaose -> Maltooligosyltrehalose  (cytosol)
   Genes: WP_035941582.1
2. MOTH
   H2O + Maltooligosyltrehalose -> Maltopentaose + Trehalose  (cytosol)
   Genes: WP_011435790.1

Nicotinate and nicotinamide metabolism
1. NAPRTase, EC 2.4.2.11
   H+ + Nicotinate + 5-Phospho-alpha-D-ribose 1-diphosphate -> Nicotinate D-ribonucleotide + Diphosphate  (cytosol)
   Genes: WP_011435313.1

NAD Metabolism
1. Nicotinamide ribonucleotide phosphohydrolase, EC 3.1.3.5
   H2O + NMN -> Phosphate + N Ribosylnicotinamide C11H15N2O5  (cytosol)

Biomass and maintenance functions
1. Nucleoside-triphosphatase (ATP), EC 3.6.4.9
   ATP + H2O -> ADP + H+ + Phosphate  (cytosol)
   Genes: WP_011436590.1 or WP_011436797.1 or WP_011437027.1 or WP_011438147.1 or WP_023840676.1
2. ATP maintenance requirement, EC 3.6.1.15, 3.6.1.3, 3.6.1.5
   ATP + H2O -> ADP + H+ + Phosphate  (cytosol)
   Genes: none (spontaneous)

Nitrite metabolism
1. NTRARz
   Nitrate + Reduced thioredoxin -> H2O + Nitrite + Oxidized thioredoxin  (cytosol)
   Genes: WP_011437438.1

Gluconeogenesis
1. Pyruvate dehydrogenase (lipoamide), EC 1.2.4.1
   H+ + Pyruvate + Lipoamide -> CO2 + S-Acetyldihydrolipoamide  (cytosol)
   Genes: WP_011436331.1 or (WP_011434533.1 and WP_011434534.1)
2. Pyruvate dehydrogenase (dihydrolipoamide) reversible, EC 2.3.1.12
   CoA + S-Acetyldihydrolipoamide <-> Acetyl-CoA + Dihydrolipoamide  (cytosol)
   Genes: WP_011436896.1

Respiration
1. Polyphosphate kinase
   ATP + Diphosphate -> ADP + Inorganic triphosphate  (cytosol)
   Genes: WP_035731292.1

CoA Biosynthesis
1. 4'-Phosphopantothenate:L-cysteine ligase, EC 6.3.2.5
   D-4'-Phosphopantothenate + ATP + L-Cysteine -> N-((R)-4-Phosphopantothenoyl)-L-cysteine + AMP + H+ + Diphosphate  (cytosol)
   Genes: WP_011437578.1

Pyridoxine Metabolism
1. Pyridoxal oxidase, EC 1.4.3.5
   2 Hydrogen peroxide + Pyridoxamine -> 2 H2O + Ammonium + 0.5 O2 + Pyridoxal  (cytosol)
   Genes: WP_011434555.1

Secondary transporters
1. D sorbitol transport in via proton symport
   H+ [extracellular space] + D-Sorbitol [extracellular space] -> H+ [cytosol] + D-Sorbitol [cytosol]

Cofactor Metabolism
1. SHCHCS
   Isochorismate + Succinic semialdehyde -> 2-Succinyl-6-hydroxy-2,4-cyclohexadiene-1-carboxylate + Pyruvate  (cytosol)
2. SHCHF2
   Fe2+ + Sirohydrochlorin 2 -> 2 H+ + Siroheme  (cytosol)
   Genes: WP_011435249.1

Oxidoreduction of electron transfer metabolites
1. Succinyl-coA reductase (NADPH), EC 1.2.1.76
   H+ + NADPH + Succinyl-CoA <-> CoA + NADP+ + Succinic semialdehyde  (cytosol)
   Genes: WP_011438199.1

Sulfur Cysteine and methionine metabolism
1. Ferredoxin-sulfite reductase, EC 1.8.7.1
   8 H+ + Sulfite + 6 Reduced ferredoxin -> 3 H2O + Hydrogen sulfide + 6 Oxidized ferredoxin  (cytosol)

Cofactor and Prosthetic Group Metabolism
1. Hydrogen peroxide reductase (thioredoxin), EC 1.11.1.16
   Hydrogen peroxide + Reduced thioredoxin -> 2 H2O + Oxidized thioredoxin  (cytosol)
   Genes: WP_011435509.1 or (WP_011435364.1 and WP_011438059.1) or (WP_011435364.1 and WP_011438891.1) or (WP_011435364.1 and WP_035729470.1) or (WP_011437438.1 and WP_023839805.1)

Tryptophan metabolism
1. Tryptophan transaminase, EC 2.6.1.27
   2-Oxoglutarate + L-Tryptophan <-> L-Glutamate + Indolepyruvate  (cytosol)
   Genes: WP_011437156.1 or WP_011437194.1

UREA CYCLE
1. Urease, EC 3.5.1.5
   2 H+ + H2O + Urea -> CO2 + 2 Ammonium  (cytosol)

Aromatic Compounds Degradation, Toluene Pathway
1. Toluene monooxygenase  pWW0, EC 1.14.13, 1.14.13.
   H+ + NADH + O2 + Toluene -> H2O + NAD+ + Benzyl alcohol  (cytosol)
   Genes: WP_011435695.1 and WP_011436929.1